AGORA2 Dorea formicigenerans ERR2221255: Glutamate metabolism
Organism: Dorea formicigenerans ERR2221255
6 reactions and 8 genes.

1. glutamate racemase, EC 5.1.1.3
   D-Glutamate ⇌ L-glutamate  (cytosol)
   Genes: ERR2221255.contigs.RAST.CDS.2055

2. L-Alanine Transaminase, EC 2.6.1.2
   2-Oxoglutarate + L-alanine ⇌ L-glutamate + Pyruvate  (cytosol)

3. Glutamine Synthetase, EC 6.3.1.2
   ATP + L-glutamate + Ammonium → ADP + L-glutamine + proton + hydrogenphosphate  (cytosol)
   Genes: ERR2221255.contigs.RAST.CDS.2660 or ERR2221255.contigs.RAST.CDS.2060

4. glutaminase, EC 1.4.1.13, 1.4.7.1, 3.5.1.2, 3.5.1.38, 4.3.3.6, 6.3.4.2, 6.3.5.2, 6.3.5.4, 6.3.5.5
   L-glutamine + Water → L-glutamate + Ammonium  (cytosol)
   Genes: ERR2221255.contigs.RAST.CDS.2984

5. glutamate dehydrogenase (NADP), EC 1.4.1.4
   L-glutamate + Water + Nicotinamide adenine dinucleotide phosphate ⇌ 2-Oxoglutarate + proton + Nicotinamide adenine dinucleotide phosphate - reduced + Ammonium  (cytosol)
   Genes: ERR2221255.contigs.RAST.CDS.3019

6. L-Glutamate:NADP+ oxidoreductase (transaminating), EC 1.4.1.13
   2 L-glutamate + Nicotinamide adenine dinucleotide phosphate ⇌ 2-Oxoglutarate + L-glutamine + proton + Nicotinamide adenine dinucleotide phosphate - reduced  (cytosol)
   Genes: ERR2221255.contigs.RAST.CDS.719 and (ERR2221255.contigs.RAST.CDS.718 or ERR2221255.contigs.RAST.CDS.3300)

Genes: ERR2221255.contigs.RAST.CDS.2660, ERR2221255.contigs.RAST.CDS.2060, ERR2221255.contigs.RAST.CDS.3019, ERR2221255.contigs.RAST.CDS.2984, ERR2221255.contigs.RAST.CDS.719, ERR2221255.contigs.RAST.CDS.718, ERR2221255.contigs.RAST.CDS.3300, ERR2221255.contigs.RAST.CDS.2055